Organism: Aquilegia oxysepala
Source: MapMan bin assignment (PLAZA 5.0)

Genes assigned to this bin (1):
- Aqoxy7G02181

MapMan bin: Photosynthesis > calvin cycle > ribulose-1,5-bisphosphat carboxylase/oxygenase (RuBisCo) activity > RuBisCo assembly > assembly factor (BSD2)
Identifier: 1.2.1.2.7
Parent bin: Photosynthesis > calvin cycle > ribulose-1,5-bisphosphat carboxylase/oxygenase (RuBisCo) activity > RuBisCo assembly
